Lactobacillus delbrueckii subsp. bulgaricus 2465
================================================

Carbohydrate-active enzymes of this genome, by CAZy family (locus or protein name [GenBank protein]).
Taxonomy ID: 1585
Lineage: cellular organisms; Bacteria; Bacillati; Bacillota; Bacilli; Lactobacillales; Lactobacillaceae; Lactobacillus; Lactobacillus delbrueckii
Glycoside Hydrolases (GH) in 10 proteins; GlycosylTransferases (GT) in 21 proteins; Carbohydrate Esterases (CE) in 1 proteins; Carbohydrate-Binding Modules (CBM) in 3 proteins

GH2 (2): ACIA4B_09180 (fragment) [XJZ30846.1]; ACIA4B_09215 (fragment) [XJZ29940.1]
GH13 (2): ACIA4B_04960 (fragment) [XJZ29231.1]; ACIA4B_04955 (fragment) [XJZ29230.1]
GH18 (1): ACIA4B_06785 (fragment) [XJZ29540.1]
GH25 (1): ACIA4B_00310 [XJZ30031.1]
GH31+CBM32 (1): ACIA4B_01185 [XJZ30178.1]
GH73 (2): ACIA4B_00650 [XJZ30093.1]; ACIA4B_01045 [XJZ30150.1]
GHnc (1): ACIA4B_06780 (fragment) [XJZ29539.1]
GT2 (6): ACIA4B_01890 [XJZ30307.1]; ACIA4B_07920 [XJZ29721.1]; ACIA4B_01260 [XJZ30190.1]; ACIA4B_01900 [XJZ30309.1]; ACIA4B_02965 [XJZ30499.1]; ACIA4B_04615 [XJZ30781.1]
GT4 (5): ACIA4B_04620 [XJZ30782.1]; ACIA4B_07030 [XJZ29583.1]; ACIA4B_01910 [XJZ30311.1]; ACIA4B_07025 [XJZ29582.1]; ACIA4B_00705 [XJZ30101.1]
GT8 (1): ACIA4B_06655 [XJZ29521.1]
GT26 (1): ACIA4B_00710 [XJZ30102.1]
GT28 (1): ACIA4B_03695 (MurG) [XJZ30630.1]
GT32 (1): ACIA4B_00700 [XJZ30100.1]
GT51 (1): ACIA4B_05770 [XJZ29370.1]
GT111 (1): ACIA4B_04605 [XJZ30779.1]
GT113 (1): ACIA4B_04625 [XJZ30783.1]
GT119 (2): ACIA4B_03580 [XJZ30608.1]; ACIA4B_07505 [XJZ29661.1]
GT127 (1): ACIA4B_04645 [XJZ29182.1]
CE9 (1): ACIA4B_01180 (NagA) [XJZ30177.1]
CBM50 (1): ACIA4B_03320 [XJZ30558.1]
CBM50+CBM50 (1): ACIA4B_01325 [XJZ30203.1]